Organism: Marinobacter manganoxydans MnI7-9. Proteins placed by automatic annotation (unreviewed entries).

Member: pyrroloquinoline-quinone synthase (EC 1.3.3.11). Genes: pqqC (KYE_05126, G6YQ74)
  6-(2-amino-2-carboxyethyl)-7,8-dioxo-1,2,3,4,7,8-hexahydroquinoline-2,4-dicarboxylate + 3 O2 = pyrroloquinoline quinone + 2 H2O2 + 2 H2O + H(+) [RHEA:10692]
Member: PqqA peptide cyclase (EC 1.21.98.4). Genes: pqqE (KYE_05136, G6YQ76)
  [PQQ precursor protein] + S-adenosyl-L-methionine = E-Y cross-linked-[PQQ precursor protein] + 5'-deoxyadenosine + L-methionine + H(+) [RHEA:56836]
Other members. Genes: pqqA (KYE_05116, G6YQ72), pqqB (KYE_05121, G6YQ73), pqqD (KYE_05131, G6YQ75)

Pathway: pyrroloquinoline quinone biosynthesis (cofactor biosynthesis) in Marinobacter manganoxydans MnI7-9.
